# Novobiocin biosynthesis - Opacimonas immobilis
KEGG pathway oim00401
Organism: Opacimonas immobilis (Prokaryotes > Bacteria > other Gammaproteobacteria > Opacimonas)
Genes are placed on KEGG's reference pathway by orthology. The organism may not use every step.
Only part of this genome's gene assignments is listed here.
Class: Metabolism > Biosynthesis of other secondary metabolites

## Reactions
L-Tyrosine <=> 3-(4-Hydroxyphenyl)pyruvate. L-Tyrosine + 2-Oxoglutarate <=> 3-(4-Hydroxyphenyl)pyruvate + L-Glutamate (R00734, EC 2.6.1.9). Catalysed by histidinol-phosphate aminotransferase: hisC (ACM613_11235).
Prephenate => 3-(4-Hydroxyphenyl)pyruvate. Prephenate + NAD+ <=> 3-(4-Hydroxyphenyl)pyruvate + CO2 + NADH + H+ (R01728, EC 1.3.1.12). Catalysed by chorismate mutase / prephenate dehydrogenase: tyrA (ACM613_11395).
